# D-Amino acid metabolism - Acinetobacter tibetensis
KEGG pathway atz00470
Organism: Acinetobacter tibetensis (Prokaryotes > Bacteria > other Gammaproteobacteria > Acinetobacter)
The steps and any description are KEGG's general ones. This genome's genes are matched to them by orthology.
Class: Metabolism > Metabolism of other amino acids

[Reactions]
  L-Arginine <=> D-Arginine (R00567, EC 5.1.1.10). Catalysed by amino-acid racemase: alr (M5E07_15615).
  L-Alanine <=> D-Alanine (R00401, EC 5.1.1.1). Catalysed by alanine racemase: alr (M5E07_03260), alr (M5E07_06980).
  D-Alanine => D-Alanyl-D-alanine. ATP + 2 D-Alanine <=> ADP + Orthophosphate + D-Alanyl-D-alanine (R01150, EC 6.3.2.4). Catalysed by D-alanine-D-alanine ligase: M5E07_00550.
  L-Glutamine <=> D-Glutamine (R00579, EC 5.1.1.10). Catalysed by amino-acid racemase: alr.
  D-Glutamine => D-Glutamate. D-Glutamine + H2O <=> D-Glutamate + Ammonia (R01579, EC 3.5.1.38). Catalysed by glutamin-(asparagin-)ase: M5E07_08305.
  D-Glutamate => UDP-N-acetylmuramoyl-L-alanyl-D-glutamate. ATP + UDP-N-acetylmuramoyl-L-alanine + D-Glutamate <=> ADP + Orthophosphate + UDP-N-acetylmuramoyl-L-alanyl-D-glutamate (R02783, EC 6.3.2.9). Catalysed by UDP-N-acetylmuramoylalanine--D-glutamate ligase: murD (M5E07_15030).
  L-Glutamate <=> D-Glutamate (R00260, EC 5.1.1.3). Catalysed by glutamate racemase: murI (M5E07_06370), murI (M5E07_14370).
  L-Serine <=> D-Serine (R00589, EC 5.1.1.10). Catalysed by amino-acid racemase: alr.
  D-Serine <=> Pyruvate. D-Serine <=> Pyruvate + Ammonia (R00221, EC 4.3.1.18). Catalysed by D-serine dehydratase: M5E07_03695.
  L-Ornithine <=> D-Ornithine (R00672, EC 5.1.1.10). Catalysed by amino-acid racemase: alr.
  D-Phenylalanine => Phenylpyruvate. D-Phenylalanine + H2O + Quinone <=> Phenylpyruvate + Ammonia + Hydroquinone (R01374, EC 1.4.5.1). Catalysed by D-amino-acid dehydrogenase: M5E07_03255, M5E07_08890.
  L-Cysteine <=> D-Cysteine (R00903, EC 5.1.1.10). Catalysed by amino-acid racemase: alr.
  LL-2,6-Diaminoheptanedioate <=> meso-2,6-Diaminoheptanedioate (R02735, EC 5.1.1.7). Catalysed by diaminopimelate epimerase: dapF (M5E07_11370).
  meso-2,6-Diaminoheptanedioate => L-Lysine. meso-2,6-Diaminoheptanedioate <=> L-Lysine + CO2 (R00451, EC 4.1.1.20). Catalysed by diaminopimelate decarboxylase: lysA (M5E07_11375).
  L-Lysine <=> D-Lysine (R00460, EC 5.1.1.10). Catalysed by amino-acid racemase: alr.
